Organism: Paenibacillus xylanilyticus. Proteins placed by automatic annotation (unreviewed entries).

Sub-pathway: sulfite from sulfate
Step 1 of 3: sulfate adenylyltransferase (EC 2.7.7.4). Genes: cysD (HP552_23465, A0A7Y6EXX3)
  sulfate + ATP + H(+) = adenosine 5'-phosphosulfate + diphosphate [RHEA:18133]
Step 2 of 3: adenylyl-sulfate kinase (EC 2.7.1.25). Genes: cysC (HP552_33210, A0A7Y6EYK8)
  adenosine 5'-phosphosulfate + ATP = 3'-phosphoadenylyl sulfate + ADP + H(+) [RHEA:24152]

Sub-pathway: hydrogen sulfide from sulfite (NADPH route)
Step 1 of 1: assimilatory sulfite reductase (NADPH) (EC 1.8.1.2). Genes: cysI (HP552_15590, A0A7Y6BY46)
  hydrogen sulfide + 3 NADP(+) + 3 H2O = sulfite + 3 NADPH + 4 H(+) [RHEA:13801]

Pathway: hydrogen sulfide biosynthesis (sulfur metabolism) in Paenibacillus xylanilyticus.
